A KEGG organism pathway
Organism: Thermomonospora curvata (Prokaryotes > Bacteria > Actinomycetota > Thermomonospora)
Projected from a reference pathway through KEGG orthologs, so not all of it need apply to this organism.

Reactions
- D-Glucose 1-phosphate => dTDP-glucose. dTTP + D-Glucose 1-phosphate <=> Diphosphate + dTDP-glucose (R02328, EC 2.7.7.24). Catalysed by glucose-1-phosphate thymidylyltransferase: Tcur_2763.
- dTDP-glucose => dTDP-4-oxo-6-deoxy-D-glucose. dTDP-glucose <=> dTDP-4-oxo-6-deoxy-D-glucose + H2O (R06513, EC 4.2.1.46). Catalysed by dTDP-glucose 4,6-dehydratase: Tcur_2799.

Compounds on the reference map, across all species
D-Glucose 1-phosphate; dTDP-glucose; dTDP-4-amino-4,6-dideoxy-D-glucose; Acarbose; dTDP-4-oxo-6-deoxy-D-glucose; Validamycin A; 2-epi-5-epi-Valiolone; 2-epi-5-epi-Valiolone 7-phosphate; 5-epi-Valiolone 7-phosphate; 5-epi-Valiolone; 2-Keto-5-epi-valiolone; Valienone; Valienone 7-phosphate; Salbostatin; Cetoniacytone A; Validoxylamine A; alpha-D-Sedoheptulopyranose 7-phosphate; Acarbose 7IV-phosphate; 5-epi-Valiolol 7-phosphate; 1-epi-Valienol 7-phosphate; 1,7-Diphospho-1-epi-valienol; NDP-1-epi-valienol 7-phosphate; dTDP-acarviose-7-phosphate; 1-epi-Valienol 1-phosphate; NDP-1-epi-valienol; Salbostatin 6'-phosphate; Validamine 7-phosphate; Validone 7-phosphate; Validoxylamine A 7'-phosphate; 2-Amino-5-epi-valiolone; 2-Aminovalienone; Cetoniacytone B; Validamycin B; Valienol 1-phosphate; GDP-valienol; Valienol 7-phosphate

Name of this pathway: Acarbose and validamycin biosynthesis - Thermomonospora curvata
KEGG pathway tcu00525
Class: Metabolism > Biosynthesis of other secondary metabolites

Related pathways
- Pentose phosphate pathway; Amino sugar and nucleotide sugar metabolism
